Organism: Balaeniceps rex. Proteins placed by automatic annotation (unreviewed entries).

Sub-pathway: acetoacetate and fumarate from L-phenylalanine
Step 1 of 6: phenylalanine 4-monooxygenase (EC 1.14.16.1). Genes: Pah (BALREX_R10659, A0A7L2U372)
  (6R)-L-erythro-5,6,7,8-tetrahydrobiopterin + L-phenylalanine + O2 = (4aS,6R)-4a-hydroxy-L-erythro-5,6,7,8-tetrahydrobiopterin + L-tyrosine [RHEA:20273]
Step 2 of 6: tyrosine transaminase (EC 2.6.1.5); aromatic-amino-acid transaminase (EC 2.6.1.57). Genes: Tat (BALREX_R08986, A0A7L2U2X9)
  L-tyrosine + 2-oxoglutarate = 3-(4-hydroxyphenyl)pyruvate + L-glutamate [RHEA:15093]
Step 4 of 6: homogentisate 1,2-dioxygenase (EC 1.13.11.5). Genes: Hgd (BALREX_R10446, A0A7L2USH9)
  homogentisate + O2 = 4-maleylacetoacetate + H(+) [RHEA:15449]
Step 5 of 6: maleylacetoacetate isomerase (EC 5.2.1.2); glutathione transferase (EC 2.5.1.18). Genes: Gstz1 (BALREX_R00781, A0A7L2UQY3)
  4-maleylacetoacetate = 4-fumarylacetoacetate [RHEA:14817]
  RX + glutathione = an S-substituted glutathione + a halide anion + H(+) [RHEA:16437]
Step 6 of 6: fumarylacetoacetase (EC 3.7.1.2). Genes: Fah (BALREX_R01527, A0A7L2UZD4)
  4-fumarylacetoacetate + H2O = acetoacetate + fumarate + H(+) [RHEA:10244]

Pathway: L-phenylalanine degradation (amino-acid degradation) in Balaeniceps rex.
